Pyridoxal 5'-phosphate biosynthesis in Linderina pennispora

Class: Cofactor biosynthesis. Proteins placed by automatic annotation (unreviewed entries).

Member: pyridoxal 5'-phosphate synthase (glutamine hydrolyzing) (EC 4.3.3.6). Genes: DL89DRAFT_278003 (A0A1Y1WBR3), DL89DRAFT_90273 (A0A1Y1WJ46)
  aldehydo-D-ribose 5-phosphate + D-glyceraldehyde 3-phosphate + L-glutamine = pyridoxal 5'-phosphate + L-glutamate + phosphate + 3 H2O + H(+) [RHEA:31507]
